Protein biosynthesis > ribosome biogenesis > rRNA biosynthesis > ITS2 rRNA removal > rRNA processing factor (APUM24)
Musa acuminata, MapMan bin assignment (PLAZA 5.0)

Identifier: 17.1.1.9.3
Parent bin: Protein biosynthesis > ribosome biogenesis > rRNA biosynthesis > ITS2 rRNA removal

Genes assigned to this bin (3):
- Ma01_g19520
- Ma01_g19530
- Ma01_g19540
